Hexose metabolism in Grimontia indica

Class: Carbohydrate metabolism. Proteins placed by automatic annotation (unreviewed entries).

Member: aldose 1-epimerase (EC 5.1.3.3). Genes: D515_00926 (R1GUC9)
  alpha-D-glucose = beta-D-glucose [RHEA:10264]
